EMBL GEMs Terriglobus roseus GAS232: Sulfur metabolism
Organism: Terriglobus roseus GAS232
4 reactions and 2 genes.
The model file names no subsystems; reactions are grouped by the subsystem or pathway that their identifiers have in BiGG, VMH, KEGG or MetaCyc, so a group may be only a fragment of its pathway.

- Adenosine 5'-phosphosulfate + Reduced thioredoxin -> AMP + 2 H+ + Sulfite + Oxidized thioredoxin in the cytosol. Adenosine 5'-phosphosulfate reductase; (EC 1.8.4.10), encoded by WP_083345140.1.
- Reduced FMN + O2 + Taurine -> Aminoacetaldehyde + FMN + H+ + H2O + Sulfite in the cytosol. FMNH2 dependent monooxygenase, no gene assigned.
- Aminoacetaldehyde + H2O + Nicotinamide adenine dinucleotide -> Glycine + 2 H+ + Nicotinamide adenine dinucleotide - reduced in the cytosol. Aminoacetaldehyde oxidation, encoded by WP_083347075.1.
- 3 H2O + 3 Nicotinamide adenine dinucleotide phosphate + Methanethiol <-> 4 H+ + Methanesulfonate + 3 Nicotinamide adenine dinucleotide phosphate - reduced in the cytosol. Metanesulfonate reductase  NADPH2 (EC 1.8.2.2), no gene assigned.